Chorismate biosynthesis in Qipengyuania vulgaris

Class: Metabolic intermediate biosynthesis. Proteins placed by automatic annotation (unreviewed entries).

Sub-pathway: chorismate from D-erythrose 4-phosphate and phosphoenolpyruvate
Step 2 of 7: 3-dehydroquinate synthase (EC 4.2.3.4). Genes: aroB (GRI69_12820, A0A844XW17)
  7-phospho-2-dehydro-3-deoxy-D-arabino-heptonate = 3-dehydroquinate + phosphate [RHEA:21968]
Step 3 of 7: 3-dehydroquinate dehydratase (EC 4.2.1.10). Genes: aroQ (GRI69_05265, A0A844XQN9)
  3-dehydroquinate = 3-dehydroshikimate + H2O [RHEA:21096]
Step 4 of 7: shikimate dehydrogenase (NADP(+)) (EC 1.1.1.25). Genes: aroE (GRI69_07010, A0A844XSK9)
  shikimate + NADP(+) = 3-dehydroshikimate + NADPH + H(+) [RHEA:17737]
Step 5 of 7: shikimate kinase (EC 2.7.1.71). Genes: aroK (GRI69_12815, A0A844XT92)
  shikimate + ATP = 3-phosphoshikimate + ADP + H(+) [RHEA:13121]
Step 6 of 7: 3-phosphoshikimate 1-carboxyvinyltransferase (EC 2.5.1.19). Genes: aroA (GRI69_00510, A0A844XMU6)
  3-phosphoshikimate + phosphoenolpyruvate = 5-O-(1-carboxyvinyl)-3-phosphoshikimate + phosphate [RHEA:21256]
Step 7 of 7: chorismate synthase (EC 4.2.3.5). Genes: aroC (GRI69_13565, A0A844XWG8)
  5-O-(1-carboxyvinyl)-3-phosphoshikimate = chorismate + phosphate [RHEA:21020]
